RNA biosynthesis > RNA polymerase II-dependent transcription > transcription co-activation > MEDIATOR complex > tail module > component MED3/MED27
Lonicera japonica, MapMan bin assignment (PLAZA 5.0)

Identifier: 15.3.4.4.3.2
Parent bin: RNA biosynthesis > RNA polymerase II-dependent transcription > transcription co-activation > MEDIATOR complex > tail module

Genes assigned to this bin (1):
- Lj3A860G48
